STAT4: predicted functional interactions
Reactome functional interaction network. Organism: Homo sapiens.

STAT4 has a predicted functional interaction (classifier score) with ARHGAP9 (0.90), ITK (0.93), NMI (0.91), PTPRC (0.91), STAT6 (0.89), TFAM (0.91).